Organism: Vicia faba var. faba

Inferred computationally, by protein orthology, from the curated rice pathway; names of forms and residue numbers follow that pathway's proteins.

Steps:

Reaction 1: Lipid-A-disaccharide synthase
Inputs: 2,3-bis(3-hydroxymyristoyl)-beta-D-glucosaminyl 1-phosphate + UDP-2,3-bis(3-hydroxymyristoyl)glucosamine
Outputs: lipid A disaccharide + UDP
Takes place in: cytosol
Catalyst: Vfaba.Hedin2.R1.4g069960, lipid-A-disaccharide synthase activity (EC 2.4.1.182)
Where:
  2,3-bis(3-hydroxymyristoyl)-beta-D-glucosaminyl 1-phosphate = lipid X
  UDP-2,3-bis(3-hydroxymyristoyl)glucosamine = UDP-2,3-bis(3-hydroxytetradecanoyl)-D-glucosamine
  lipid A disaccharide = 2,3,2',3'-tetrakis(3-hydroxytetradecanoyl)-alpha-D-glucosaminyl-1,6-beta-D-glucosamine 1-phosphate

Participating genes (1): Vfaba.Hedin2.R1.4g069960

Name of the pathway: Lipid-A-precursor biosynthesis
Plant Reactome R-VFA-1119323

Part of: Fatty acid and lipid metabolism